ABC transporters - Ferrovum myxofaciens
KEGG pathway fmy02010
Organism: Ferrovum myxofaciens (Prokaryotes > Bacteria > Betaproteobacteria > Ferrovum)
Projected from a reference pathway through KEGG orthologs, so not all of it need apply to this organism.
Class: Environmental Information Processing > Membrane transport

The ATP-binding cassette (ABC) transporters form one of the largest known protein families, and are widespread in bacteria, archaea, and eukaryotes. They couple ATP hydrolysis to active transport of a wide variety of substrates such as ions, sugars, lipids, sterols, peptides, proteins, and drugs. The structure of a prokaryotic ABC transporter usually consists of three components; typically two integral membrane proteins each having six transmembrane segments, two peripheral proteins that bind and hydrolyze ATP, and a periplasmic (or lipoprotein) substrate-binding protein. Many of the genes for the three components form operons as in fact observed in many bacterial and archaeal genomes. On the other hand, in a typical eukaryotic ABC transporter, the membrane spanning protein and the ATP-binding protein are fused, forming a multi-domain protein with the membrane-spanning domain (MSD) and the nucleotide-binding domain (NBD).

Interactions and regulation (reference wiring, genes placed by orthology):
  Key: -> activation, -| inhibition, => induced expression, =| repressed expression, --- binding, -+- dissociation, ..> indirect effect, -/- lost interaction, ... state change.
  Orthophosphate is linked to the complex of pstB + pstA + pstC + pstS (relation type not given)
  Nitrate/Nitrite/Cyanate is linked to HO273_05865 [nrtA] (relation type not given)
  Lipopolysaccharide is linked to the complex of HO273_05095 [wzt]/HO273_05105 [wzt] + HO273_05090 [wzm] (relation type not given)
  Molybdate is linked to the complex of HO273_13415 [modC] + modB + modA (relation type not given)
  Lipoprotein is linked to the complex of HO273_06265 [lolD] + HO273_06270 [lolC_E_F] (relation type not given)
  Lipopolysaccharide is linked to the complex of lptB + lptG + lptF (relation type not given)
  Heme is linked to the complex of ccmA + ccmB + ccsA (relation type not given)
  L-Valine/L-Leucine/L-Isoleucine is linked to the complex of HO273_06530 [livF] + HO273_06535 [livG] + livM + HO273_06545 [livH] + HO273_12210 [livK] (relation type not given)
  Phospholipid is linked to the complex of HO273_01760 [mlaF]/HO273_07830 [mlaF] + mlaE + HO273_07815 [mlaC] + mlaD + HO273_07810 [mlaB] (relation type not given)

Genes:
  HO273_05865: ABC transporter substrate-binding protein [K15576]
  modA (HO273_13400): molybdate ABC transporter substrate-binding protein [K02020]
  modB (HO273_13410): molybdate ABC transporter permease subunit [K02018]
  HO273_13415: ATP-binding cassette domain-containing protein [K02017; EC 7.3.2.5]
  HO273_07815: ABC transporter substrate-binding protein [K07323]
  mlaD (HO273_07820): outer membrane lipid asymmetry maintenance protein MlaD [K02067]
  mlaE (HO273_07825): lipid asymmetry maintenance ABC transporter permease subunit MlaE [K02066]
  HO273_07810: STAS domain-containing protein [K07122]
  HO273_01760: ABC transporter ATP-binding protein [K02065]
  HO273_07830: ABC transporter ATP-binding protein [K02065]
  pstS (HO273_09415): phosphate ABC transporter substrate-binding protein PstS [K02040]
  pstC (HO273_09420): phosphate ABC transporter permease subunit PstC [K02037]
  pstA (HO273_09425): phosphate ABC transporter permease PstA [K02038]
  pstB (HO273_09430): phosphate ABC transporter ATP-binding protein PstB [K02036; EC 7.3.2.1]
  HO273_12210: branched-chain amino acid ABC transporter substrate-binding protein [K01999]
  HO273_06545: branched-chain amino acid ABC transporter permease [K01997]
  livM (HO273_06540): high-affinity branched-chain amino acid ABC transporter permease LivM [K01998]
  HO273_06535: ABC transporter ATP-binding protein [K01995]
  HO273_06530: ABC transporter ATP-binding protein [K01996]
  HO273_05090: ABC transporter permease [K09690]
  HO273_05095: ABC transporter ATP-binding protein [K09691; EC 7.5.2.14]
  HO273_05105: ABC transporter ATP-binding protein [K09691; EC 7.5.2.14]
  HO273_06270: lipoprotein-releasing ABC transporter permease subunit [K09808]
  HO273_06265: ATP-binding cassette domain-containing protein [K09810; EC 7.6.2.-]
  ccmD (HO273_11880): heme exporter protein CcmD [K02196]
  ccsA (HO273_11875): cytochrome c biogenesis protein CcsA [K02195]
  ccmB (HO273_11870): heme exporter protein CcmB [K02194]
  ccmA (HO273_11865): cytochrome c biogenesis heme-transporting ATPase CcmA [K02193; EC 7.6.2.5]
  lptF (HO273_04245): LPS export ABC transporter permease LptF [K07091]
  lptG (HO273_10310): LPS export ABC transporter permease LptG [K11720]
  lptB (HO273_07935): LPS export ABC transporter ATP-binding protein [K06861; EC 7.5.2.5]
  HO273_05570: hypothetical protein [K09811]
  HO273_05565: ATP-binding cassette domain-containing protein [K09812]
  msbA (HO273_08590): lipid A export permease/ATP-binding protein MsbA [K11085; EC 7.5.2.6]
  HO273_02955: ABC transporter ATP-binding protein/permease [K24821]
  HO273_05150: type I secretion system permease/ATPase [K12536]
